MapMan bin: Protein biosynthesis > organelle machinery > mitochondrial ribosome > mitochondrial ribosome-associated proteins > regulatory protein (PNM1)
Species: Cardamine hirsuta
Database: MapMan bin assignment (PLAZA 5.0)
Identifier: 17.7.1.3.1
Parent bin: Protein biosynthesis > organelle machinery > mitochondrial ribosome > mitochondrial ribosome-associated proteins

Genes assigned to this bin (1):
- CARHR274640
